One subsystem of AGORA2 Corynebacterium kroppenstedtii DNF00591, a genome-scale metabolic model of Corynebacterium kroppenstedtii DNF00591, version 2.01: 11 reactions and 9 genes.

reaction | equation | compartment | EC | gene rule | PMID
N-Acetyl-D-Mannosamine Kinase | N-acetyl-D-mannosamine + ATP -> N-acetyl-D-mannosamine 6-phosphate(2-) + ADP + proton | cytosol | 2.7.1.60 | Corynebacterium_kroppenstedtii_DNF00591__.RAST.CDS.2143 | -
N-acetylmannosamine 6-phosphate epimerase | N-acetyl-D-mannosamine 6-phosphate(2-) <-> N-acetyl-D-glucosamine 6-phosphate(2-) | cytosol | 5.1.3.9 | Corynebacterium_kroppenstedtii_DNF00591__.RAST.CDS.2144 | -
N-Acetylglucosamine-6-Phosphate Deacetylase | N-acetyl-D-glucosamine 6-phosphate(2-) + Water -> Acetate + D-Glucosamine 6-phosphate | cytosol | 3.5.1.25 | Corynebacterium_kroppenstedtii_DNF00591__.RAST.CDS.2142 | -
Glucosamine-6-Phosphate Deaminase | D-Glucosamine 6-phosphate + Water -> D-Fructose 6-phosphate + Ammonium | cytosol | 3.5.99.6 | Corynebacterium_kroppenstedtii_DNF00591__.RAST.CDS.2141 | -
Glutamine-Fructose-6-Phosphate Transaminase | D-Fructose 6-phosphate + L-glutamine -> D-Glucosamine 6-phosphate + L-glutamate | cytosol | 2.6.1.16 | Corynebacterium_kroppenstedtii_DNF00591__.RAST.CDS.643 | -
UDP-N-Acetylglucosamine Diphosphorylase | N-Acetyl-D-glucosamine 1-phosphate + proton + UTP -> Diphosphate + UDP-N-acetyl-alpha-D-glucosamine(2-) | cytosol | 2.7.7.23 | Corynebacterium_kroppenstedtii_DNF00591__.RAST.CDS.1000 and Corynebacterium_kroppenstedtii_DNF00591__.RAST.CDS.1000 | -
UDP-N-acetylglucosamine 2-epimerase | UDP-N-acetyl-alpha-D-glucosamine(2-) <-> UDP-N-acetyl-D-mannosamine | cytosol | 5.1.3.14 | - | -
beta-1,4-N-acetylmannosaminyltransferase | UDP-N-acetyl-D-mannosamine + Undecaprenyl diphospho N-acetyl-glucosamine <-> N-Acetyl-beta-D-mannosaminyl-1,4-N-acetyl-D- glucosaminyldiphosphoundecaprenol + proton + UDP | cytosol | 2.4.1.187 | - | -
UDP-N-Acetylglucosamine 4-Epimerase | UDP-N-acetyl-alpha-D-glucosamine(2-) <-> UDP-N-acetyl-D-galactosamine(2-) | cytosol | 5.1.3.7 | Corynebacterium_kroppenstedtii_DNF00591__.RAST.CDS.390 | -
UDP-N-acetylglucosamine 1-carboxyvinyltransferase (EC 2.5.1.7) | Phosphoenolpyruvate + UDP-N-acetyl-alpha-D-glucosamine(2-) <-> hydrogenphosphate + UDP-N-acetyl-3-O-(1-carboxyvinyl)-D-glucosamine | cytosol | 2.5.1.7 | Corynebacterium_kroppenstedtii_DNF00591__.RAST.CDS.1618 | -
UDPgalactopyranose mutase | UDP-D-galactose(2-) -> UDP-D-galacto-1,4-furanose | cytosol | 5.4.99.9 | Corynebacterium_kroppenstedtii_DNF00591__.RAST.CDS.1321 | -

Genes: Corynebacterium_kroppenstedtii_DNF00591__.RAST.CDS.2142, Corynebacterium_kroppenstedtii_DNF00591__.RAST.CDS.2144, Corynebacterium_kroppenstedtii_DNF00591__.RAST.CDS.2143, Corynebacterium_kroppenstedtii_DNF00591__.RAST.CDS.2141, Corynebacterium_kroppenstedtii_DNF00591__.RAST.CDS.643, Corynebacterium_kroppenstedtii_DNF00591__.RAST.CDS.390, Corynebacterium_kroppenstedtii_DNF00591__.RAST.CDS.1618, Corynebacterium_kroppenstedtii_DNF00591__.RAST.CDS.1000, Corynebacterium_kroppenstedtii_DNF00591__.RAST.CDS.1321

Subsystem: Aminosugar metabolism